Sulfur metabolism in Rufibacter radiotolerans
Subsystem of KBase model GCF_001078055.1, a genome-scale metabolic model of Rufibacter radiotolerans. It holds 3 reactions and 3 genes.
The model file names no subsystems; reactions are grouped by the subsystem or pathway that their identifiers have in BiGG, VMH, KEGG or MetaCyc, so a group may be only a fragment of its pathway.

- APS + trdrd → AMP + H+ + Sulfite + trdox in the cytosol. AMP,sulfite:thioredoxin-disulfide oxidoreductase(adenosine-5'-phosphosulfate-forming) (EC 1.8.4.10), encoded by TH63_RS14055.
- 3 H2O + 3 NADP + H2S ⇌ 3 NADPH + 3 H+ + Sulfite in the cytosol. hydrogen-sulfide:NADP+ oxidoreductase (EC 1.8.1.2, 1.8.2.2), encoded by TH63_RS14030 and TH63_RS14035.
- 3-phosphoadenylylsulfate + trdrd → Adenosine 3-5-bisphosphate + H+ + Sulfite + trdox in the cytosol. adenosine 3',5'-bisphosphate,sulfite:oxidized-thioredoxin oxidoreductase (3'-phosphoadenosine-5'-phosphosulfate -forming) (EC 1.8.4.8), encoded by TH63_RS14055.